Protein modification > lipidation > glycophosphatidylinositol (GPI) anchor addition > GPI pre-assembly > phosphoethanolamine transferase-II (PIG-F)
Aegilops tauschii, MapMan bin assignment (PLAZA 5.0)

Identifier: 18.3.4.1.7
Parent bin: Protein modification > lipidation > glycophosphatidylinositol (GPI) anchor addition > GPI pre-assembly

Genes assigned to this bin (1):
- AET4Gv20763200
